Ubiquinone and other terpenoid-quinone biosynthesis in Muribaculaceae bacterium sp6 (metagenomic species pangenome msp_0199)
Subsystem of Gut microbiome atlas model msp_0199, a genome-scale metabolic model of Muribaculaceae bacterium sp6 (metagenomic species pangenome msp_0199). It holds 12 reactions.
The model file names no subsystems; reactions are grouped by the subsystem or pathway that their identifiers have in BiGG, VMH, KEGG or MetaCyc, so a group may be only a fragment of its pathway.

reaction | equation | compartment | EC | gene rule | PMID
L-Tyrosine:2-oxoglutarate aminotransferase | 2-Oxoglutarate + L-Tyrosine <-> L-Glutamate + p-hydroxyphenylpyruvate | cytosol | 2.6.1.1, 2.6.1.1, 2.6.1.9, 2.6.1.5, 2.6.1.57, 2.6.1.9 | - | -
4-Hydroxybenzoyl-CoA hydrolase | H2O + 4-Hydroxybenzoyl-CoA -> CoA + H+ + 4-Hydroxybenzoate | cytosol | 3.1.2.23 | - | -
Chorismate hydroxymutase | Chorismate <-> Isochorismate | cytosol | 5.4.4.2, 5.4.99.6 | - | -
2-succinyl-5-enolpyruvyl-6-hydroxy-3-cyclohexene-1-carboxylate | 2-Oxoglutarate + H+ + Isochorismate -> CO2 + 2-Succinyl-5-enolpyruvyl-6-hydroxy-3-cyclohexene-1-carboxylate | cytosol | 2.2.1.9 | - | -
2-succinyl-6-hydroxy-2,4-cyclohexadiene-1-carboxylate synthase | 2-Succinyl-5-enolpyruvyl-6-hydroxy-3-cyclohexene-1-carboxylate -> Pyruvate + SHCHC | cytosol | 4.2.99.20 | - | -
O-succinylbenzoate-CoA synthase | SHCHC -> H2O + Succinylbenzoate | cytosol | 4.2.1.-, 4.2.1.113 | - | -
O-Succinylbenzoate:CoA ligase (AMP-forming) | ATP + CoA + H+ + Succinylbenzoate -> PPi + AMP + Succinylbenzoyl-CoA | cytosol | 6.2.1.26 | - | -
rxn05024 | H+ + Succinylbenzoyl-CoA -> H2O + 1,4-Dihydroxy-2-naphthoyl-CoA | cytosol | 4.1.3.36 | - | -
rxn03397 | S-Adenosyl-L-methionine + 2-Octaprenyl-6-methoxy-1,4-benzoquinone -> S-Adenosyl-homocysteine + H+ + 2-Octaprenyl-3-methyl-6-methoxy-1,4-benzoquinone | cytosol | 2.1.1.- | - | -
rxn04673 | 1-4-Dihydroxy-2-naphthoate + Phytyl diphosphate -> CO2 + PPi + H+ + Demethylphylloquinone | cytosol | 2.5.1.- | - | -
rxn04674 | S-Adenosyl-L-methionine + Demethylphylloquinone -> S-Adenosyl-homocysteine + H+ + Vitamin K1 | cytosol | 2.1.1.- | - | -
s-adenosylmethione:2-demethylmenaquinol methyltransferase | S-Adenosyl-L-methionine + H+ + 2dmmq7 -> S-Adenosyl-homocysteine + mql7 | cytosol | 2.1.1.- | - | -